Glycolysis / Gluconeogenesis in Mus caroli
Subsystem of 10089 (GEMsforTrophicLevels), a genome-scale metabolic model of Mus caroli. It holds 42 reactions and 77 genes.

- ethanol + NAD+ => acetaldehyde + H+ + NADH in the cytosol. HMR_3905 (EC 1.1.1.1, 1.1.1.71), encoded by Adhfe1 [MGP_CAROLIEiJ_G0013937] or Ptgr3 [MGP_CAROLIEiJ_G0022448] or Adh7 [MGP_CAROLIEiJ_G0025678] or Adh1c [MGP_CAROLIEiJ_G0025679] or LOC110291937 [MGP_CAROLIEiJ_G0025681]. PMID 10868354, 12491384, 12818203, 14674758, 15289102, 15299346, 15327949, 15682493, 15713978.
- acetaldehyde + H2O + NADP+ => acetate + 2 H+ + NADPH in the cytosol. HMR_4283 (EC 1.2.1.5), encoded by Aldh3a1 [MGP_CAROLIEiJ_G0016472] or Aldh3b1 [MGP_CAROLIEiJ_G0022475] or LOC110285705 [MGP_CAROLIEiJ_G0022478] or Aldh1a3 [MGP_CAROLIEiJ_G0029842]. PMID 16411662, 2060039, 7779080, 8155713, 8605195, 9228057.
- acetate + ATP + CoA => acetyl-CoA + AMP + PPi in the cytosol. HMR_4097 (EC 6.2.1.1), encoded by Acss2 [MGP_CAROLIEiJ_G0024530]. PMID 10843999, 11150295, 2884217, 4737256, 5995.
- acetate + ATP + H+ => acetyl adenylate + PPi in the cytosol. HMR_4133 (EC 6.2.1.1), encoded by Acss2 [MGP_CAROLIEiJ_G0024530]. PMID 10843999, 14086739, 238571, 2901103.
- acetyl adenylate + CoA => acetyl-CoA + AMP + H+ in the cytosol. HMR_4108 (EC 6.2.1.1), encoded by Acss2 [MGP_CAROLIEiJ_G0024530]. PMID 10843999, 14086739, 238571, 2901103.
- ethanol + NADP+ => acetaldehyde + H+ + NADPH in the cytosol. HMR_3907 (EC 1.1.1.2), encoded by Akr1a1 [MGP_CAROLIEiJ_G0026337].
- CoA + NAD+ + pyruvate => acetyl-CoA + CO2 + NADH in the mitochondria. HMR_4137 (EC 1.2.4.1, 2.3.1.12, 1.8.1.4, 1.2.1.51), encoded by (Pdha2 [MGP_CAROLIEiJ_G0025688] or Pdha1 [MGP_CAROLIEiJ_G0033536]) and Dld [MGP_CAROLIEiJ_G0017675] and Pdhb [MGP_CAROLIEiJ_G0018942] and Pdhx [MGP_CAROLIEiJ_G0024012] and Dlat [MGP_CAROLIEiJ_G0032191]. PMID 11079566, 2643922, 8548923, 2249846.
- H+ + NADH + pyruvate <=> L-lactate + NAD+ in the peroxisome. HMR_4281 (EC 1.1.1.27), encoded by MGP_CAROLIEiJ_G0021023 or Ldhb [MGP_CAROLIEiJ_G0029034] or MGP_CAROLIEiJ_G0029771 or MGP_CAROLIEiJ_G0029772 or Uevld [MGP_CAROLIEiJ_G0029774]. PMID 12042361, 17045662, 7449128, 9927705.
- acetaldehyde + H2O + NAD+ => acetate + 2 H+ + NADH in the mitochondria. HMR_8357 (EC 1.2.1.3), encoded by Aldh9a1 [MGP_CAROLIEiJ_G0014824] or Aldh3a2 [MGP_CAROLIEiJ_G0016473] or Aldh7a1 [MGP_CAROLIEiJ_G0022285] or Aldh1b1 [MGP_CAROLIEiJ_G0025975] or MGP_CAROLIEiJ_G0027688.
- acetate + ATP + CoA => acetyl-CoA + AMP + PPi in the mitochondria. HMR_4099 (EC 6.2.1.1), encoded by Acss3 [MGP_CAROLIEiJ_G0015783] or Acss1 [MGP_CAROLIEiJ_G0024425]. PMID 10843999, 11150295, 2884217, 4737256, 5995.
- H2O + methylglyoxal + NADP+ => 2 H+ + NADPH + pyruvate in the cytosol. HMR_4360 (EC 1.2.1.49), encoded by Ptgr3 [MGP_CAROLIEiJ_G0022448]. PMID 20958, 4383524, 4391087, 6014, 7107625, 7107626, 7144586, 7763257, 7993370.
- H+ + NADH + pyruvate <=> L-lactate + NAD+ in the cytosol. HMR_4388 (EC 1.1.1.27), encoded by MGP_CAROLIEiJ_G0021023 or Ldhb [MGP_CAROLIEiJ_G0029034] or MGP_CAROLIEiJ_G0029771 or MGP_CAROLIEiJ_G0029772 or Uevld [MGP_CAROLIEiJ_G0029774]. PMID 12042361, 17045662, 7449128, 9927705.
- 2-phospho-D-glycerate <=> H2O + PEP in the cytosol. HMR_4363 (EC 4.2.1.11), encoded by Eno3 [MGP_CAROLIEiJ_G0016646] or MGP_CAROLIEiJ_G0021101 or Eno1 [MGP_CAROLIEiJ_G0026829] or Eno2 [MGP_CAROLIEiJ_G0028850]. PMID 3536714, 7357031.
- ADP + H+ + PEP => ATP + pyruvate in the cytosol. HMR_4358 (EC 2.7.1.40), encoded by Pklr [MGP_CAROLIEiJ_G0025187] or Hcn3 [MGP_CAROLIEiJ_G0025188] or Tmem54 [MGP_CAROLIEiJ_G0026509] or Pkm [MGP_CAROLIEiJ_G0032307]. PMID 1009117, 7154942.
- 2-phospho-D-glycerate <=> 3-phospho-D-glycerate in the cytosol. HMR_4365 (EC 5.4.2.11), encoded by Pgam2 [MGP_CAROLIEiJ_G0016058] or Pgam1 [MGP_CAROLIEiJ_G0022958] or Bpgm [MGP_CAROLIEiJ_G0028209]. PMID 2840859, 6322090, 9688259.
- 1,3-bisphospho-D-glycerate + ADP <=> 3-phospho-D-glycerate + ATP in the cytosol. HMR_4368 (EC 2.7.2.3), encoded by LOC110284057 [MGP_CAROLIEiJ_G0021610] or MGP_CAROLIEiJ_G0021611 or LOC110284167 [MGP_CAROLIEiJ_G0021612] or LOC110291067 [MGP_CAROLIEiJ_G0025761] or MGP_CAROLIEiJ_G0033328. PMID 367367, 4203909.
- 1,3-bisphospho-D-glycerate + H2O => 3-phospho-D-glycerate + H+ + Pi in the cytosol. HMR_4370 (EC 3.6.1.7), encoded by Acyp2 [MGP_CAROLIEiJ_G0016165] or Acyp1 [MGP_CAROLIEiJ_G0017963].
- 1,3-bisphospho-D-glycerate => 2,3-bisphospho-D-glycerate + H+ in the cytosol. HMR_4371 (EC 5.4.2.1, 5.4.2.4), encoded by Pgam2 [MGP_CAROLIEiJ_G0016058] or Pgam1 [MGP_CAROLIEiJ_G0022958] or Bpgm [MGP_CAROLIEiJ_G0028209].
- 2,3-bisphospho-D-glycerate + H2O => 3-phospho-D-glycerate + Pi in the cytosol. HMR_4372 (EC 3.1.3.13), encoded by Bpgm [MGP_CAROLIEiJ_G0028209].
- 1,3-bisphospho-D-glycerate + H+ + NADH <=> GAP + NAD+ + Pi in the cytosol. HMR_4373 (EC 1.2.1.12), encoded by MGP_CAROLIEiJ_G0029542. PMID 12027953, 14993695, 3370218, 7144574.
- DHAP + GAP <=> fructose-1,6-bisphosphate in the cytosol. HMR_4375 (EC 4.1.2.13), encoded by Aldoc [MGP_CAROLIEiJ_G0016801] or MGP_CAROLIEiJ_G0017761 or Aldob [MGP_CAROLIEiJ_G0026013] or Aldoa [MGP_CAROLIEiJ_G0030466] or MGP_CAROLIEiJ_G0033529. PMID 10641038, 10797566, 12417303, 12676688, 1392515, 2752067.
- fructose-1,6-bisphosphate + H2O => fructose-6-phosphate + Pi in the cytosol. HMR_4377 (EC 3.1.3.11), encoded by LOC110308180 [MGP_CAROLIEiJ_G0018630] or Fbp1 [MGP_CAROLIEiJ_G0018631]. PMID 15295071, 214743, 3032541.
- ATP + fructose-6-phosphate => ADP + fructose-1,6-bisphosphate + H+ in the cytosol. HMR_4379 (EC 2.7.1.11), encoded by Pfkl [MGP_CAROLIEiJ_G0015500] or Pfkp [MGP_CAROLIEiJ_G0018211] or Pfkm [MGP_CAROLIEiJ_G0020221]. PMID 12049998, 5667967.
- fructose-6-phosphate + UTP => fructose-1,6-bisphosphate + H+ + UDP in the cytosol. HMR_4301 (EC 2.7.1.11), encoded by Cfap410 [MGP_CAROLIEiJ_G0015499] or Pfkl [MGP_CAROLIEiJ_G0015500] or Pfkp [MGP_CAROLIEiJ_G0018211] or Pfkm [MGP_CAROLIEiJ_G0020221]. PMID 11945275, 4276999.
- fructose-6-phosphate <=> glucose-6-phosphate in the cytosol. HMR_4381 (EC 5.3.1.9), encoded by Gpi [MGP_CAROLIEiJ_G0029571]. PMID 2272676, 2843500.
- glucose-1-phosphate <=> glucose-6-phosphate in the cytosol. HMR_4396 (EC 5.4.2.2, 5.4.2.5, 5.4.2.6, 5.2.2.2), encoded by Pgm5 [MGP_CAROLIEiJ_G0022833] or Pgm1 [MGP_CAROLIEiJ_G0026197] or Pgm2 [MGP_CAROLIEiJ_G0027236]. PMID 600270.
- beta-D-glucose-6-phosphate <=> glucose-6-phosphate in the cytosol. Alpha-D-Glucose 6-Phosphate Ketol-Isomerase (EC 5.3.1.9), encoded by Gpi [MGP_CAROLIEiJ_G0029571].
- beta-D-glucose-6-phosphate <=> fructose-6-phosphate in the cytosol. Beta-D-Glucose 6-Phosphate Ketol-Isomerase (EC 5.3.1.9), encoded by Gpi [MGP_CAROLIEiJ_G0029571].
- DHAP <=> GAP in the cytosol. HMR_4391 (EC 5.3.1.1), encoded by Tpi1 [MGP_CAROLIEiJ_G0028853]. PMID 1168838, 15262334, 15522269, 1959537, 2339591.
- H+ + lipoamide + pyruvate => CO2 + S-acetyldihydrolipoamide in the mitochondria. HMR_6410 (EC 1.2.4.1), encoded by (Pdhb [MGP_CAROLIEiJ_G0018942] and Pdha1 [MGP_CAROLIEiJ_G0033536]) or (Pdhb [MGP_CAROLIEiJ_G0018942] and Pdha2 [MGP_CAROLIEiJ_G0025688]). PMID 18032470, 2323578, 2748588.
- CoA + S-acetyldihydrolipoamide => acetyl-CoA + dihydrolipoamide in the mitochondria. HMR_6412 (EC 2.3.1.12), encoded by (Dld [MGP_CAROLIEiJ_G0017675] and Pdhb [MGP_CAROLIEiJ_G0018942] and Dlat [MGP_CAROLIEiJ_G0032191] and Pdha1 [MGP_CAROLIEiJ_G0033536]) or (Dld [MGP_CAROLIEiJ_G0017675] and Pdhb [MGP_CAROLIEiJ_G0018942] and Pdha2 [MGP_CAROLIEiJ_G0025688] and Dlat [MGP_CAROLIEiJ_G0032191]). PMID 12108679, 14741190.
- beta-D-glucose <=> glucose in the cytosol. HMR_7745 (EC 5.1.3.3), encoded by Galm [MGP_CAROLIEiJ_G0021901].
- ATP + glucose => ADP + glucose-6-phosphate + H+ in the cytosol. HMR_4394 (EC 2.7.1.1, 2.7.1.2, 2.7.1.147), encoded by MGP_CAROLIEiJ_G0015381 or Hkdc1 [MGP_CAROLIEiJ_G0015382] or Gck [MGP_CAROLIEiJ_G0016063] or Hk3 [MGP_CAROLIEiJ_G0018549] or Hk2 [MGP_CAROLIEiJ_G0028531] or Adpgk [MGP_CAROLIEiJ_G0032300]. PMID 16906315, 7061426, 7150652, 8717435.
- ATP + beta-D-glucose => ADP + beta-D-glucose-6-phosphate + H+ in the cytosol. HMR_7746 (EC 2.7.1.1, 2.7.1.2), encoded by MGP_CAROLIEiJ_G0015381 or Hkdc1 [MGP_CAROLIEiJ_G0015382] or Gck [MGP_CAROLIEiJ_G0016063] or Hk3 [MGP_CAROLIEiJ_G0018549] or Hk2 [MGP_CAROLIEiJ_G0028531].
- ADP + beta-D-glucose => AMP + beta-D-glucose-6-phosphate + H+ in the cytosol. HMR_7747 (EC 2.7.1.147), encoded by Adpgk [MGP_CAROLIEiJ_G0032300].
- ethanol + H2O2 => acetaldehyde + 2 H2O in the peroxisome. HMR_8360 (EC 1.11.1.6), encoded by Cat [MGP_CAROLIEiJ_G0024016].
- ethanol + H+ + NADPH + O2 => acetaldehyde + 2 H2O + NADP+ in the cytosol. HMR_8757, encoded by Cyp2e1 [MGP_CAROLIEiJ_G0030656].
- FAD [mitochondria] + sn-glycerol-3-phosphate [cytosol] => DHAP [cytosol] + FADH2 [mitochondria]. Glycerol-3-Phosphate Dehydrogenase (FAD), Mitochondrial (EC 1.1.99.5), encoded by Gpd2 [MGP_CAROLIEiJ_G0023567]. PMID 11385633, 8549872.
- DHAP + erythrose-4-phosphate => sedoheptulose-1,7-bisphosphate in the cytosol. HMR_4355 (EC 4.1.2.13), encoded by Aldoc [MGP_CAROLIEiJ_G0016801] or MGP_CAROLIEiJ_G0017761 or Aldob [MGP_CAROLIEiJ_G0026013] or Aldoa [MGP_CAROLIEiJ_G0030466] or MGP_CAROLIEiJ_G0033529. PMID 10214945, 2198022, 4052378, 4084320, 6952783.
- glucose-1-phosphate + H2O <=> Pi + alpha-D-Glucose in the cytosol. alpha-D-glucose-1-phosphate phosphohydrolase (EC 3.1.3.10), no gene assigned.
- glucose-6-phosphate + H2O => glucose + Pi in the endoplasmic reticulum. HMR_4521 (EC 3.1.3.9), encoded by G6pc1 [MGP_CAROLIEiJ_G0017214] or G6pc3 [MGP_CAROLIEiJ_G0017242] or G6pc2 [MGP_CAROLIEiJ_G0023618]. PMID 12101013, 12485600, 1662952, 6291517, 6321405, 6935637.
- carbamoyl-phosphate + glucose => CO2 + glucose-6-phosphate + NH3 in the endoplasmic reticulum. HMR_8652 (EC 3.1.3.9), encoded by G6pc1 [MGP_CAROLIEiJ_G0017214] or G6pc3 [MGP_CAROLIEiJ_G0017242] or G6pc2 [MGP_CAROLIEiJ_G0023618].